Coenzyme metabolism > chlorophyll metabolism > chlorophyll catabolism > PAO-phyllobilin pathway
Gossypium hirsutum, MapMan bin assignment (PLAZA 5.0)

Identifier: 7.13.2.5
Parent bin: Coenzyme metabolism > chlorophyll metabolism > chlorophyll catabolism
Child terms with annotated genes: Coenzyme metabolism > chlorophyll metabolism > chlorophyll catabolism > PAO-phyllobilin pathway > magnesium dechelatase (SGR) (6); Coenzyme metabolism > chlorophyll metabolism > chlorophyll catabolism > PAO-phyllobilin pathway > pheophytin pheophorbide hydrolase (PPH) (4); Coenzyme metabolism > chlorophyll metabolism > chlorophyll catabolism > PAO-phyllobilin pathway > pheophorbide a oxygenase (PAO) (2); Coenzyme metabolism > chlorophyll metabolism > chlorophyll catabolism > PAO-phyllobilin pathway > red chlorophyll catabolite reductase (RCCR) (2)

Coenzyme metabolism > chlorophyll metabolism > chlorophyll catabolism > PAO-phyllobilin pathway > magnesium dechelatase (SGR) (6):
- Gohir.D02G076100
- Gohir.D08G195700
- Gohir.A08G177300
- Gohir.A02G069400
- Gohir.D03G154700
- Gohir.A03G013200

Coenzyme metabolism > chlorophyll metabolism > chlorophyll catabolism > PAO-phyllobilin pathway > pheophytin pheophorbide hydrolase (PPH) (4):
Gohir.A08G141100 Gohir.A12G100000 Gohir.D08G162200 Gohir.D12G102900

Coenzyme metabolism > chlorophyll metabolism > chlorophyll catabolism > PAO-phyllobilin pathway > pheophorbide a oxygenase (PAO) (2):
Gohir.A07G105000 Gohir.D07G109100

Coenzyme metabolism > chlorophyll metabolism > chlorophyll catabolism > PAO-phyllobilin pathway > red chlorophyll catabolite reductase (RCCR) (2):
Gohir.A11G192100, Gohir.D11G198600
